Organism: Daucus carota
Source: MapMan bin assignment (PLAZA 5.0)

Genes assigned to this bin (1):
- DCAR_022903

MapMan bin: Protein modification > targeting peptide maturation > endomembrane system > gamma secretase complex > component APH1
Identifier: 18.11.1.5.4
Parent bin: Protein modification > targeting peptide maturation > endomembrane system > gamma secretase complex
